Pathway: Taurine and hypotaurine metabolism - Neisseria weixii
KEGG pathway nwx00430
Organism: Neisseria weixii (Prokaryotes > Bacteria > Betaproteobacteria > Neisseria)
Genes are placed on KEGG's reference pathway by orthology. The organism may not use every step.
Class: Metabolism > Metabolism of other amino acids

## Phosphate acetyltransferase-acetate kinase pathway, acetyl-CoA => acetate (module M00579, complete in this genome)
1. Acetyl-CoA <=> Acetyl phosphate. Acetyl-CoA + Orthophosphate <=> CoA + Acetyl phosphate (R00230, EC 2.3.1.8). Catalysed by phosphate acetyltransferase: CGZ65_09450.
2. Acetyl phosphate <=> Acetate. ATP + Acetate <=> ADP + Acetyl phosphate (R00315, EC 2.7.2.1). Catalysed by acetate kinase: CGZ65_03230.

## Further reactions
* L-Glutamate => 2-Oxoglutarate. L-Glutamate + NAD+ + H2O <=> 2-Oxoglutarate + Ammonia + NADH + H+ (R00243, EC 1.4.1.2). Catalysed by glutamate dehydrogenase: CGZ65_09265.

## Modules complete in this genome
* Phosphate acetyltransferase-acetate kinase pathway, acetyl-CoA => acetate (M00579)
